Organism: Legionella maceachernii. Proteins placed by automatic annotation (unreviewed entries).

Sub-pathway: L-homoserine from L-aspartate
Step 1 of 3: aspartate kinase (EC 2.7.2.4). Genes: lysAC_2 (Lmac_1665, A0A0W0W1V0)
  L-aspartate + ATP = 4-phospho-L-aspartate + ADP [RHEA:23776]
Step 2 of 3: aspartate-semialdehyde dehydrogenase (EC 1.2.1.11). Genes: asd (Lmac_2600, A0A0W0VWU7)
  L-aspartate 4-semialdehyde + phosphate + NADP(+) = 4-phospho-L-aspartate + NADPH + H(+) [RHEA:24284]

Not placed at a step:
Other members. Genes: lysAC_1 (Lmac_1653, A0A0W0W0Q6)

Pathway: L-methionine biosynthesis via de novo pathway (amino-acid biosynthesis) in Legionella maceachernii.
